L-valine biosynthesis in Clostridium vincentii

Class: Amino-acid biosynthesis. Proteins placed by automatic annotation (unreviewed entries).

Sub-pathway: L-valine from pyruvate
Step 1 of 4: acetolactate synthase (EC 2.2.1.6). Genes: ilvN (CLVI_20460, A0A2T0BDZ4), ilvB_2 (CLVI_20470, A0A2T0BE56), ilvH (CLVI_08570, A0A2T0BID7), ilvB_1 (CLVI_08630, A0A2T0BID9)
  2 pyruvate + H(+) = (2S)-2-acetolactate + CO2 [RHEA:25249]
Step 2 of 4: ketol-acid reductoisomerase (NADP(+)) (EC 1.1.1.86); ketol-acid reductoisomerase [NAD(P)(+)] (EC 1.1.1.383). Genes: ilvC (CLVI_08640, A0A2T0BIB2)
  (2R)-2,3-dihydroxy-3-methylbutanoate + NADP(+) = (2S)-2-acetolactate + NADPH + H(+) [RHEA:22068]
  (2R,3R)-2,3-dihydroxy-3-methylpentanoate + NADP(+) = (S)-2-ethyl-2-hydroxy-3-oxobutanoate + NADPH + H(+) [RHEA:13493]
Step 3 of 4: dihydroxy-acid dehydratase (EC 4.2.1.9). Genes: ilvD (CLVI_08620, A0A2T0BII5)
  (2R,3R)-2,3-dihydroxy-3-methylpentanoate = (S)-3-methyl-2-oxopentanoate + H2O [RHEA:27694]
  (2R)-2,3-dihydroxy-3-methylbutanoate = 3-methyl-2-oxobutanoate + H2O [RHEA:24809]
Step 4 of 4: branched-chain-amino-acid transaminase (EC 2.6.1.42). Genes: ilvE (CLVI_04290, A0A2T0BJS8)
  L-leucine + 2-oxoglutarate = 4-methyl-2-oxopentanoate + L-glutamate [RHEA:18321]
  L-isoleucine + 2-oxoglutarate = (S)-3-methyl-2-oxopentanoate + L-glutamate [RHEA:24801]
  L-valine + 2-oxoglutarate = 3-methyl-2-oxobutanoate + L-glutamate [RHEA:24813]
